Pathway: Novobiocin biosynthesis - Methylotenera mobilis
KEGG pathway mmb00401
Organism: Methylotenera mobilis (Prokaryotes > Bacteria > Betaproteobacteria > Methylotenera)
Derived from the reference map by orthology, which does not show that the pathway is active here.
Class: Metabolism > Biosynthesis of other secondary metabolites

Reactions
  L-Tyrosine <=> 3-(4-Hydroxyphenyl)pyruvate. L-Tyrosine + 2-Oxoglutarate <=> 3-(4-Hydroxyphenyl)pyruvate + L-Glutamate (R00734, EC 2.6.1.1, 2.6.1.9). Catalysed by aspartate aminotransferase: Mmol_1188; histidinol-phosphate aminotransferase: Mmol_0312, Mmol_0992.
  Prephenate => 3-(4-Hydroxyphenyl)pyruvate. Prephenate + NAD+ <=> 3-(4-Hydroxyphenyl)pyruvate + CO2 + NADH + H+ (R01728, EC 1.3.1.12). Catalysed by prephenate dehydrogenase: Mmol_1515.
